Organism: Avicennia marina
Source: MapMan bin assignment (PLAZA 5.0)

Genes assigned to this bin (4):
MSTRG.12569 MSTRG.8083 MSTRG.2060 MSTRG.21572

MapMan bin: RNA biosynthesis > transcriptional regulation > transcription factor (HUA2)
Identifier: 15.5.47
Parent bin: RNA biosynthesis > transcriptional regulation
